Organism: Panthera tigris altaica. Proteins placed by automatic annotation (unreviewed entries).

Sub-pathway: D-ribulose 5-phosphate from D-glucose 6-phosphate (oxidative stage)
Step 2 of 3: 6-phosphogluconolactonase (EC 3.1.1.31). Genes: ENSPTIG00000013389.1 (A0A8C9JU53)
  6-phospho-D-glucono-1,5-lactone + H2O = 6-phospho-D-gluconate + H(+) [RHEA:12556]
Step 3 of 3: phosphogluconate dehydrogenase (NADP(+)-dependent, decarboxylating) (EC 1.1.1.44). Genes: ENSPTIG00000009806.1 (A0A8C9JJA4)
  6-phospho-D-gluconate + NADP(+) = D-ribulose 5-phosphate + CO2 + NADPH [RHEA:10116]

Not placed at a step:
Other members. Genes: TALDO1 (W6FF05), RPIA (A0A8C9K414), ENSPTIG00000017393.1 (A0A8C9KBG7), ENSPTIG00000021402.1 (A0A8C9ME45)

Pathway: pentose phosphate pathway (carbohydrate degradation) in Panthera tigris altaica.
